FMN biosynthesis in Pseudomonas putida KT2440

Class: Cofactor biosynthesis. Proteins placed by automatic annotation (unreviewed entries).

Sub-pathway: FMN from riboflavin (ATP route)
Step 1 of 1: riboflavin kinase (EC 2.7.1.26); FAD synthase (EC 2.7.7.2). Genes: ribF (PP_0602, Q88Q93)
  riboflavin + ATP = FMN + ADP + H(+) [RHEA:14357]
  FMN + ATP + H(+) = FAD + diphosphate [RHEA:17237]
